EMBL GEMs Orenia metallireducens Z6, a genome-scale metabolic model of Orenia metallireducens Z6: subsystems with one or two reactions
The model file names no subsystems; reactions are grouped by the subsystem or pathway that their identifiers have in BiGG, VMH, KEGG or MetaCyc, so a group may be only a fragment of its pathway.

Tyrosine metabolism
- H2O + NAD+ + 2-Hydroxy-5-carboxymethylmuconate-Semialdehyde → 2 H+ + NADH + 5-Carboxymethyl-2-hydroxymuconate in the cytosol. 4 carboxy 2 hydroxymuconate 6 semialdehyde dehydrogenase (EC 1.2.1.60), no gene assigned.
- 2-Hydroxyhepta-2-4-dienedioate ⇌ 2-Oxohept-3-ene-1,7-dioate in the cytosol. 2-hydroxyhepta-2,4-diene-1,7-dioate isomerase, encoded by WP_068715879.1.

Carbohydrate Metabolism
- (S)-2-Acetolactate + H+ → CO2 + R Acetoin in the cytosol. Acetolactate decarboxylase (EC 4.1.1.5), encoded by WP_068719381.1.

Vitamins & Cofactor Biosynthesis
- Acyl carrier protein + H2O → Apoprotein + H+ + Pantetheine 4'-phosphate in the cytosol. [acyl-carrier-protein] phosphodiesterase (EC 3.1.4.14), encoded by WP_068715302.1.

Propanoate metabolism
- ATP + CoA + Propionate (n-C3:0) → AMP + Propanoyl-CoA + Diphosphate in the cytosol. Acetyl-CoA synthase (propionate) (EC 6.2.1.17), no gene assigned.
- ATP + Bicarbonate + Propanoyl-CoA → ADP + H+ + (S)-Methylmalonyl-CoA + Phosphate in the cytosol. Propionyl-CoA carboxylase (EC 6.4.1.3), no gene assigned.

Alternate Carbon, Butanediol Metabolism
- CoA + NAD+ + R Acetoin → Acetaldehyde + Acetyl-CoA + H+ + NADH in the cytosol. Acetoin dehydrogenase, no gene assigned.

Pyruvate Met
- Acetyl phosphate + H2O → Acetate + H+ + Phosphate in the cytosol. Acylphosphatase (2) (EC 3.6.1.7), encoded by WP_068717115.1.

Nucleotides
- DAMP + DATP ⇌ 2 DADP in the cytosol. Adenylate kinase (d form), encoded by WP_068715944.1.
- ATP + H+ + Sulfate → Adenosine 5'-phosphosulfate + Diphosphate in the cytosol. Sulfate adenylyltransferase (EC 2.7.7.4), encoded by WP_068715712.1 or WP_068719470.1.

Thiamine metabolism
- 5-amino-1-(5-phospho-D-ribosyl)imidazole + 2 H+ → 4-Amino-5-hydroxymethyl-2-methylpyrimidine + Glycolaldehyde + Phosphate in the cytosol. 4 amino 5 hydroxymethyl 2 methylpyrimidine synthetase, no gene assigned.

IMP Biosynthesis
- 5-amino-1-(5-phospho-D-ribosyl)imidazole + CO2 ⇌ 5-amino-1-(5-phospho-D-ribosyl)imidazole-4-carboxylate + H+ in the cytosol. Phosphoribosylaminoimidazole carboxylase (EC 4.1.1.21), encoded by WP_068714600.1 and WP_068714602.1.

Stickland Reaction
- 2-Oxoglutarate + D-Alanine ⇌ D-Glutamate + Pyruvate in the cytosol. D-alanine transaminase (EC 2.6.1.21), encoded by WP_068719407.1.

Glycerolipid metabolism
- D-Glyceraldehyde + H+ + NADPH → Glycerol + NADP+ in the cytosol. Alcohol dehydrogenase  glycerol  NADP (EC 1.1.1.72), encoded by WP_068715805.1 or WP_068716381.1.
- ATP + Dihydroxyacetone → ADP + Dihydroxyacetone phosphate + H+ in the cytosol. Dihydroxyacetone kinase (EC 2.7.1.29), encoded by WP_068716394.1.

Urea cycle/amino group metabolism
- L-Arginine + H2O → Ornithine + Urea in the cytosol. Arginase (EC 3.5.3.1), encoded by WP_068715920.1.

Alanine, aspartate and glutamate metabolism
- L-Aspartate + H+ → L-Alanine + CO2 in the cytosol. Aspartate 4-decarboxylase (EC 4.1.1.12), encoded by WP_083189773.1.
- Pyruvate + L-Serine ⇌ L-Alanine + Hydroxypyruvate in the cytosol. Serine-pyruvate aminotransferase (EC 2.6.1.51), encoded by WP_068719757.1.

Aromatic Compound degradation
- ATP + CoA + 4 H+ + Benzoate → AMP + Diphosphate + Benzoyl-CoA in the cytosol. Benzoate CoA ligase (EC 6.2.1.25), no gene assigned.
- CoA + 4 H+ + O-Succinylbenzoyl-CoA ⇌ Succinyl-CoA + Benzoyl-CoA in the cytosol. Benzoylsuccinyl-CoA thiolase, no gene assigned.

Glycine, serine and threonine metabolism
- Betaine aldehyde + H2O + NAD+ → Glycine betaine + 2 H+ + NADH in the cytosol. Betaine-aldehyde dehydrogenase (EC 1.2.1.8), no gene assigned.

Other Amino Acid Metabolism
- Choline + NAD+ → Betaine aldehyde + H+ + NADH in the cytosol. Choline dehydrogenase (EC 1.1.1.1), encoded by WP_083189813.1.

Membrane bioenergetics
- 4 H+ [cytosol] + 0.5 O2 [cytosol] + Menaquinol 7 [cytosol] → H2O [cytosol] + 4 H+ [extracellular space] + Menaquinone 7 [cytosol]. Menauinol oxidase  72 protons, no gene assigned.
- H+ + NADH + Menaquinone 7 → NAD+ + Menaquinol 7 in the cytosol. NADH dehydrogenase  Menaquinone 7  no proton, encoded by WP_068717448.1.

Purine metabolism
- ATP + Deoxyadenosine → ADP + DAMP + H+ in the cytosol. Deoxyadenosine kinase (EC 2.7.1.76), encoded by WP_068718489.1.
- ATP + IDP → ADP + ITP in the cytosol. Nucleoside diphosphate kinase  ATPIDP (EC 2.7.4.6), encoded by WP_083189825.1.

Folate biosynthesis
- Dihydroneopterin → Glycolaldehyde + 2 Amino 4 hydroxy 6 hydroxymethyl 7 8 dihydropteridine in the cytosol. Dihydroneopterin aldolase, encoded by WP_068719276.1 or WP_068719277.1.
- 4-Aminobenzoate + 2 Amino 4 hydroxy 6 hydroxymethyl 7 8 dihydropteridine → Dihydropteroate + H2O in the cytosol. Dihydropteroate synthase, encoded by WP_068719278.1.

Polyprenyl Metabolism
- Farnesyl diphosphate + 7 Isopentenyl diphosphate → 7 Diphosphate + All trans Decaprenyl diphosphate in the cytosol. Decaprenyl synthase (EC 2.5.1.91), encoded by WP_068716687.1.
- Isopentenyl diphosphate + All trans Decaprenyl diphosphate → Diphosphate + Undecaprenyl diphosphate in the cytosol. Undecaprenyl-diphosphate synthase, encoded by WP_068716687.1.

Fatty Acid Degradation
- ATP + CoA + Tetradecanoate (n-C14:0) → AMP + Diphosphate + Tetradecanoyl-CoA (n-C14:0CoA) in the cytosol. Fatty acid  CoA ligase  tetradecanoate, encoded by WP_083189724.1.

Fatty acid activation
- ATP + CoA + Hexadecanoate (n-C16:0) → AMP + Palmitoyl-CoA (n-C16:0CoA) + Diphosphate in the cytosol. Fatty acid  CoA ligase  hexadecanoate (EC 6.2.1.3), encoded by WP_083189724.1.
- ATP + CoA + Octadecenoate (n-C18:1) → AMP + Octadecenoyl-CoA (n-C18:1CoA) + Diphosphate in the cytosol. Fatty acid  CoA ligase  octadecenoate, encoded by WP_083189724.1.

Fatty Acid Metabolism
- H2O + Phosphatidylethanolamine (dioctadecanoyl, n-C18:0) → 2-Acyl-sn-glycero-3-phosphoethanolamine (n-C18:0) + H+ + Octadecanoate (n-C18:0) in the cytosol. PLIPA1E180 (EC 3.1.1.32), no gene assigned.
- 3 H+ + Malonyl-CoA + 2 NADPH + Octadecanoate (n-C18:0) → CO2 + CoA + H2O + 2 NADP+ + Arachidic acid in the cytosol. FAS200, no gene assigned.

Fructose and mannose metabolism
- D-Fructose 1-phosphate ⇌ Dihydroxyacetone phosphate + D-Glyceraldehyde in the cytosol. D Fructose 1 phosphate D glyceraldehyde 3 phosphate lyase (EC 4.1.2.13), encoded by WP_068719583.1.

Glutamate metabolism
- ATP + L-Glutamate + Ammonium → ADP + L-Glutamine + H+ + Phosphate in the cytosol. Glutamine synthetase (EC 6.3.1.2), encoded by WP_068716956.1 or WP_068719593.1.
- 2-Oxoglutarate + L-Glutamine + H+ + NADPH → 2 L-Glutamate + NADP+ in the cytosol. Glutamate synthase (NADPH) (EC 1.4.1.13), encoded by (WP_068714434.1 and WP_068716385.1) or (WP_068717173.1 and WP_068717175.1).

Glucan Metabolism
- 3 H2O + Beta-1,3/1,4-glucan (Barley, n=4, Glc beta1->3,4 Glc) → 4 D-Glucose in the cytosol. Glucan hydrolysis by beta-1,4- and beta-1,3 glucosidase, encoded by WP_083189827.1.
- 5 H2O + Beta-1,3/1,4-glucan (Barley, n=6, Glc beta1->3,4 Glc) → 6 D-Glucose in the cytosol. Glucan hydrolysis by beta-1,4- and beta-1,3 glucosidase, encoded by WP_083189827.1.

Glyoxylate Metabolism
- ATP + (R)-Glycerate → 3-Phospho-D-glycerate + ADP + H+ in the cytosol. Glycerate kinase (EC 2.7.1.31), encoded by WP_068718564.1.

Glycogen Metabolism
- 1124 H2O + Glycogen (n=1500 repeat units) (glc alpha 1,4/6 glc) → 750 D-Glucose + 375 Maltose in the extracellular space. Glycogen hydrolysis by samylases, encoded by WP_068715404.1.

Calvin cycle/Pentose phosphate pathway
- (R)-S-Lactoylglutathione ⇌ Reduced glutathione + Methylglyoxal in the cytosol. Glyoxalase I; Ni-dependent (EC 4.4.1.5), encoded by WP_068718769.1.

Glutathione metabolism
- 2 Reduced glutathione + Hydrogen peroxide → Oxidized glutathione + 2 H2O in the cytosol. Glutathione peridoxase (EC 1.11.1.9), encoded by WP_068716221.1.

Nitrite metabolism
- 2 H+ + NADH + Hydroxylamine → H2O + NAD+ + Ammonium in the cytosol. Hydroxylamine reductase (EC 1.7.99.1), encoded by WP_068716875.1 or WP_068719391.1.

Butanoate metabolism
- CO2 + H2O ⇌ H+ + Bicarbonate in the cytosol. HCO3 equilibration reaction (EC 4.2.1.1), spontaneous (no gene).

Citrate cycle (TCA cycle)
- Isocitrate + NAD+ ⇌ 2-Oxoglutarate + CO2 + NADH in the cytosol. Isocitrate dehydrogenase (NAD) (EC 1.1.1.41), encoded by WP_068715637.1.

Central Metabolism
- Myo-Inositol + NAD+ → H+ + NADH + 2-Inosose in the cytosol. Inositol 2-dehydrogenase (EC 1.1.1.18), encoded by WP_068718186.1.

Lipids
- Acetyl-CoA + 17 H+ + 6 Malonyl-CoA + 12 NADPH → 6 CO2 + 7 CoA + 5 H2O + 12 NADP+ + Tetradecanoate (n-C14:0) in the cytosol. B-ketoacyl synthetase (n-C14:0) (EC 2.3.1.41), encoded by WP_068717495.1 and WP_068718851.1.

Fatty acid elongation
- Acetyl-CoA + 20 H+ + 7 Malonyl-CoA + 14 NADPH → 7 CO2 + 8 CoA + 6 H2O + Hexadecanoate (n-C16:0) + 14 NADP+ in the cytosol. B-ketoacyl synthetase (palmitate, n-C16:0) (EC 2.3.1.85), encoded by WP_068717495.1 and WP_068718851.1.

Channel-type facilitator
- Potassium [cytosol] + H+ [extracellular space] → H+ [cytosol] + Potassium [extracellular space]. Potassium transport out via proton antiport, encoded by WP_068718786.1 or WP_068718794.1 or WP_068718795.1.

Laminarine Metabolism
- 14 H2O + Laminarin (n=30 repeat units, beta -1,3 glc) → 15 Laminaribiose in the extracellular space. Laminarinase (extracellular), encoded by WP_083189827.1.

Starch and sucrose metabolism
- H2O + Maltose 6'-phosphate → D-Glucose 6-phosphate + D-Glucose in the cytosol. Maltose 6  phosphate glucosidase (EC 3.2.1.122), no gene assigned.
- H2O + Maltose → 2 D-Glucose in the cytosol. Alpha glucosidase (EC 3.2.1.20), encoded by WP_068716341.1 or WP_068717800.1 or WP_068719650.1.

Nicotinate and nicotinamide metabolism
- H+ + Nicotinate + 5-Phospho-alpha-D-ribose 1-diphosphate → Nicotinate D-ribonucleotide + Diphosphate in the cytosol. NAPRTase (EC 2.4.2.11), encoded by WP_068719340.1.

Biomass and maintenance functions
- ATP + H2O → ADP + H+ + Phosphate in the cytosol. Nucleoside-triphosphatase (ATP) (EC 3.6.4.9), encoded by WP_068714863.1 or WP_068719121.1 or WP_068719636.1.
- ATP + H2O → ADP + H+ + Phosphate in the cytosol. ATP maintenance requirement (EC 3.6.1.15, 3.6.1.3, 3.6.1.5), spontaneous (no gene).

Nitrate Reduction Pathway
- 5 H+ + Nitrite + 2 Ferredoxin (reduced form 4:2) → H2O + 2 Ferredoxin (oxidized form 4:2) + Hydroxylamine in the cytosol. Nitrite Reductase (hydroxylamine forming), encoded by WP_068718655.1 and WP_068718657.1 and WP_068718659.1.

Sulfur metabolism
- H2O + 3'-Phosphoadenylyl sulfate → 2 H+ + Adenosine 3',5'-bisphosphate + Sulfate in the cytosol. PAPSSH (EC 3.6.2.2), no gene assigned.
- 2 Reduced glutathione + Thiosulfate ⇌ Oxidized glutathione + Hydrogen sulfide + Sulfite in the cytosol. Thiosulfate Reductase (EC 2.8.1.3), no gene assigned.

Respiration
- ATP + Diphosphate → ADP + Inorganic triphosphate in the cytosol. Polyphosphate kinase, encoded by WP_068715114.1.

Raffinose Metabolism
- H2O + Raffinose → D-Fructose + Melibiose in the cytosol. Raffinose hydrolyzing enzyme (EC 3.2.1.26), encoded by WP_068714994.1 or WP_068717648.1.

Glycogen and sucrose metabolism
- D-Fructose 6-phosphate + UDPglucose → H+ + Sucrose 6-phosphate + UDP in the cytosol. Sucrose phosphate synthase (EC 2.4.1.14), encoded by WP_068719478.1.

Glyoxylate and dicarboxylate metabolism
- Glyoxylate + L-Serine ⇌ Glycine + Hydroxypyruvate in the cytosol. Serine-glyoxilate aminotransferase (EC 2.6.1.45), encoded by WP_068719757.1.

Oxidoreduction of electron transfer metabolites
- H+ + NADPH + Succinyl-CoA ⇌ CoA + NADP+ + Succinic semialdehyde in the cytosol. Succinyl-coA reductase (NADPH) (EC 1.2.1.76), no gene assigned.

SUCC transport
- ATP [cytosol] + H2O [cytosol] + Succinate [extracellular space] → ADP [cytosol] + H+ [cytosol] + Phosphate [cytosol] + Succinate [cytosol]. Succinate transport via ABC system, encoded by WP_068719380.1.

SUC transport
- ATP [cytosol] + H2O [cytosol] + Sucrose [extracellular space] → ADP [cytosol] + H+ [cytosol] + Phosphate [cytosol] + Sucrose [cytosol]. Sucrose transport in via ABC transport, no gene assigned.

Lipopolysaccharide biosynthesis
- DTDP-L-rhamnose + NADP+ ⇌ DTDP-4-dehydro-6-deoxy-L-mannose + H+ + NADPH in the cytosol. DTDP-4-dehydrorhamnose reductase (EC 1.1.1.133), encoded by WP_068719824.1.

Cofactor and Prosthetic Group Metabolism
- Hydrogen peroxide + Reduced thioredoxin → 2 H2O + Oxidized thioredoxin in the cytosol. Hydrogen peroxide reductase (thioredoxin) (EC 1.11.1.16), encoded by (WP_068716128.1 and WP_083189878.1) or (WP_068718778.1 and WP_083189878.1).

Glycine, serine, alanine, and threonine metabolism
- L-Allo-threonine → Acetaldehyde + Glycine in the cytosol. L-allo-Threonine Aldolase (EC 4.1.2.5), encoded by WP_068716298.1.
- L-Threonine → Acetaldehyde + Glycine in the cytosol. Threonine aldolase (EC 4.1.2.5), encoded by WP_068716298.1 or WP_068719569.1.

Tryptophan metabolism
- 2-Oxoglutarate + L-Tryptophan ⇌ L-Glutamate + Indolepyruvate in the cytosol. Tryptophan transaminase (EC 2.6.1.27), encoded by WP_068715018.1 or WP_068718748.1 or WP_083189720.1.

Aminosugar metabolism
- H2O + UDP-N-acetyl-D-glucosamine → N-Acetyl-D-mannosamine + H+ + UDP in the cytosol. UDP-N-acetyl-D-glucosamine 2-epimerase (Hydrolysis) (EC 5.1.3.7), encoded by WP_068719467.1.